One subsystem of Path2Models BMID000000141346, a genome-scale metabolic model of Oryza sativa subsp. japonica: 9 reactions and 12 genes.
The model assigns no subsystems; reactions are grouped by the KEGG pathway of their KEGG reaction, so a group may be only a fragment of its pathway. Arrows are two-way because the pipeline did not curate directions.

- H(+) + UDP + O-beta-D-glucosyl-cis-zeatin <-> cis-zeatin + UDP-D-glucose(2-) in the intracellular. UDP-glucose:cis-zeatin O-beta-D-glucosyltransferase (EC 2.4.1.215), encoded by LOC4336629 or LOC4336630 or LOC4336681 or LOC4336683 or 4344177.
- H2O + an oxidized flavoprotein + trans-zeatin riboside monophosphate <-> N(6)-(dimethylallyl)adenosine 5'-phosphate(2-) + a reduced flavoprotein + dioxygen in the intracellular. R08055, encoded by LOC9269428.
- Dimethylallyl diphosphate + AMP <-> diphosphate(3-) + N(6)-(dimethylallyl)adenosine 5'-phosphate(2-) in the intracellular. 2-Isopentenyl-diphosphate:AMP delta2-isopentenyltransferase (EC 2.5.1.27), encoded by LOC4332870 or LOC4334529 or LOC4339535.
- Dimethylallyl diphosphate + ADP <-> diphosphate(3-) + N6-(Δ2-isopentenyl)-adenosine 5'-diphosphate in the intracellular. 2-Isopentenyl-diphosphate:ADP delta2-isopentenyltransferase (EC 2.5.1.-), encoded by LOC4332870 or LOC4334529 or LOC4339535.
- H2O + an oxidized flavoprotein + trans-zeatin riboside diphosphate <-> a reduced flavoprotein + N6-(Δ2-isopentenyl)-adenosine 5'-diphosphate + dioxygen in the intracellular. R08054, encoded by LOC9269428.
- H2O + an oxidized flavoprotein + trans-Zeatin riboside triphosphate <-> a reduced flavoprotein + Isopentenyl-ATP + dioxygen in the intracellular. R08053, encoded by LOC9269428.
- H(+) + Dimethylallyl diphosphate + ATP <-> diphosphate(3-) + Isopentenyl-ATP in the intracellular. 2-Isopentenyl-diphosphate:ATP delta2-isopentenyltransferase (EC 2.5.1.-, 2.5.1.27), encoded by LOC4332870 or LOC4334529 or LOC4339535.
- Dimethylallyl diphosphate + polynucleotide <-> diphosphate(3-) + tRNA containing 6-isopentenyladenosine in the intracellular. delta2-isopentenyl-diphosphate:tRNA isopentenyltransferase (EC 2.5.1.75, 2.5.1.8), encoded by LOC4342142.
- 3-methylbut-2-enal + adenine + AH2 <-> N(6)-dimethylallyladenine + H2O + an oxidized electron acceptor in the intracellular. N6-dimethylallyladenine:(acceptor) oxidoreductase (EC 1.5.99.12), encoded by LOC4327887 or LOC4338605.

Subsystem: Zeatin biosynthesis